Organism: Kribbella antibiotica. Proteins placed by automatic annotation (unreviewed entries).

Member: glucose-1-phosphate adenylyltransferase (EC 2.7.7.27). Genes: glgC (E1263_16220, A0A4R4ZQ64)
  alpha-D-glucose 1-phosphate + ATP + H(+) = ADP-alpha-D-glucose + diphosphate [RHEA:12120]
Member: maltokinase (EC 2.7.1.175). Genes: E1263_24905 (A0A4R4ZGU3)
  D-maltose + ATP = alpha-maltose 1-phosphate + ADP + H(+) [RHEA:31915]
Other members. Genes: glgB (E1263_24895, A0A4R4ZJJ7)

Pathway: glycogen biosynthesis (glycan biosynthesis) in Kribbella antibiotica.
